Protein sumoylation in Upupa epops

Class: Protein modification. Proteins placed by automatic annotation (unreviewed entries).

Other members. Genes: Pias1 (UPUEPO_R02540, A0A7K6AFG6), Pias2 (UPUEPO_R01361, A0A7K6AM75), Pias4 (UPUEPO_R06446, A0A7K6AP42), Nsmce2 (UPUEPO_R07024, A0A7K6BIK6)
